Organism: Edwardsiella tarda FL6-60. Proteins placed by automatic annotation (unreviewed entries).

Sub-pathway: UDP-N-acetyl-alpha-D-glucosamine from N-acetyl-alpha-D-glucosamine 1-phosphate
Step 1 of 1: UDP-N-acetylglucosamine diphosphorylase (EC 2.7.7.23); glucosamine-1-phosphate N-acetyltransferase (EC 2.3.1.157). Genes: glmU (ETAF_3195, A0A0H3DUW6)
  N-acetyl-alpha-D-glucosamine 1-phosphate + UTP + H(+) = UDP-N-acetyl-alpha-D-glucosamine + diphosphate [RHEA:13509]
  alpha-D-glucosamine 1-phosphate + acetyl-CoA = N-acetyl-alpha-D-glucosamine 1-phosphate + CoA + H(+) [RHEA:13725]

Pathway: UDP-N-acetyl-alpha-D-glucosamine biosynthesis (nucleotide-sugar biosynthesis) in Edwardsiella tarda FL6-60.
